L-threonine biosynthesis in Botryotinia convoluta

Class: Amino-acid biosynthesis. Proteins placed by automatic annotation (unreviewed entries).

Sub-pathway: L-threonine from L-aspartate
Step 3 of 5: homoserine dehydrogenase (EC 1.1.1.3). Genes: BCON_0032g00280 (A0A4Z1IVL8)
  L-homoserine + NADP(+) = L-aspartate 4-semialdehyde + NADPH + H(+) [RHEA:15761]
Step 4 of 5: homoserine kinase (EC 2.7.1.39). Genes: BCON_0025g00170 (A0A4Z1IQW6)
  L-homoserine + ATP = O-phospho-L-homoserine + ADP + H(+) [RHEA:13985]
Step 5 of 5: threonine synthase (EC 4.2.3.1). Genes: BCON_0141g00070 (A0A4Z1HTM6)
  O-phospho-L-homoserine + H2O = L-threonine + phosphate [RHEA:10840]
